Clusters of the STRING functional association network
Organism: Diploscapter pachys

Anthranilate metabolic process, and Aminotransferases, class-I, pyridoxal-phosphate-binding site: WR25_25337 (Kynurenine 3-monooxygenase); WR25_12527 (Kynureninase); WR25_19726 (Aminotran_1_2 domain-containing protein); WR25_16856 (Abhydrolase_3 domain-containing protein); WR25_10022 (Aminotran_1_2 domain-containing protein)
Anthranilate metabolic process, and Regulation of quinolinate biosynthetic process: WR25_18810 (Kynureninase); WR25_04887 (Tryptophan 2,3-dioxygenase); WR25_20657 (Kynurenine 3-monooxygenase); WR25_19518 (2-amino-3-carboxymuconate-6-semialdehyde decarboxylase); WR25_24312 (3-hydroxyanthranilate 3,4-dioxygenase)
Serotonin and melatonin biosynthesis, and Tryptophan 2,3-dioxygenase activity: WR25_20688 (Uncharacterized protein); WR25_04348 (Uncharacterized protein); WR25_03841 (Uncharacterized protein); WR25_16628 (Uncharacterized protein); WR25_23460 (Uncharacterized protein)
Formate metabolic process: WR25_03220 (Uncharacterized protein); WR25_22172 (Uncharacterized protein); WR25_12781 (Par3_HAL_N_term domain-containing protein); WR25_02649 (Histidine ammonia-lyase); WR25_23108 (Amidohydro-rel domain-containing protein); WR25_05597 (Amidohydro-rel domain-containing protein)
Purine nucleoside monophosphate biosynthetic process, and Ribavirin ADME: WR25_15915 (Uncharacterized protein); WR25_15914 (MGS domain-containing protein); WR25_04075 (Amidophosphoribosyltransferase); WR25_10748 (Serine hydroxymethyltransferase); WR25_09900 (Adenylosuccinate synthetase); WR25_18069 (ADSL_C domain-containing protein); WR25_14423 (Adenylosuccinate synthetase); WR25_21368 (Uncharacterized protein); WR25_20412 (Uncharacterized protein); WR25_20410 (Uncharacterized protein); WR25_19850 (Inosine-5'-monophosphate dehydrogenase); WR25_02412 (Uncharacterized protein); WR25_27220 (GMP reductase); WR25_10567 (5-formyltetrahydrofolate cyclo-ligase); WR25_07099 (ACT domain-containing protein); WR25_09731 (GMP reductase); WR25_25863 (Adenylosuccinate synthetase); WR25_04843 (Inosine triphosphate pyrophosphatase); WR25_20541 (Uncharacterized protein); WR25_02564 (Uncharacterized protein); WR25_05378 (Uncharacterized protein); WR25_03489 (Pribosyltran domain-containing protein); WR25_22145 (5-formyltetrahydrofolate cyclo-ligase); WR25_07332 (Uncharacterized protein); WR25_24658 (GMP_synt_C domain-containing protein); WR25_05907 (Uncharacterized protein); WR25_13578 (ATP-grasp domain-containing protein); WR25_11629 (CTP synthase); WR25_05644 (Uncharacterized protein); WR25_05642 (Uncharacterized protein); WR25_23666 (PfkB domain-containing protein); WR25_17366 (Glutamine amidotransferase type-1 domain-containing protein); WR25_00508 (Guanylate kinase-like domain-containing protein); WR25_17034 (Zn-ribbon_14 domain-containing protein); WR25_19630 (Uncharacterized protein); WR25_19946 (Glutamine amidotransferase type-1 domain-containing protein); WR25_09307 (Hypoxanthine phosphoribosyltransferase); WR25_15894 (Amidophosphoribosyltransferase); WR25_16138 (Uncharacterized protein); WR25_21133 (Uncharacterized protein); WR25_23862 (A_deaminase domain-containing protein); WR25_06346 (A_deaminase domain-containing protein); WR25_16889 (Pribosyltran domain-containing protein); WR25_10143 (Uncharacterized protein); WR25_21035 (ATP-grasp domain-containing protein); WR25_03774 (AIRC domain-containing protein); WR25_14959 (A_deaminase domain-containing protein); WR25_16672 (Inosine triphosphate pyrophosphatase); WR25_15221 (AIRC domain-containing protein); WR25_10543 (PNP_UDP_1 domain-containing protein); WR25_06550 (Uncharacterized protein); WR25_06549 (ATP-grasp domain-containing protein); WR25_23182 (Glutamine amidotransferase type-2 domain-containing protein); WR25_08611 (GARS_N domain-containing protein); WR25_06590 (MgtE domain-containing protein)
De novo IMP biosynthetic process: WR25_15915 (Uncharacterized protein); WR25_15914 (MGS domain-containing protein); WR25_04075 (Amidophosphoribosyltransferase); WR25_10748 (Serine hydroxymethyltransferase); WR25_18069 (ADSL_C domain-containing protein); WR25_20412 (Uncharacterized protein); WR25_20410 (Uncharacterized protein); WR25_02412 (Uncharacterized protein); WR25_07099 (ACT domain-containing protein); WR25_20541 (Uncharacterized protein); WR25_02564 (Uncharacterized protein); WR25_05378 (Uncharacterized protein); WR25_13578 (ATP-grasp domain-containing protein); WR25_05644 (Uncharacterized protein); WR25_05642 (Uncharacterized protein); WR25_17366 (Glutamine amidotransferase type-1 domain-containing protein); WR25_19630 (Uncharacterized protein); WR25_19946 (Glutamine amidotransferase type-1 domain-containing protein); WR25_15894 (Amidophosphoribosyltransferase); WR25_21035 (ATP-grasp domain-containing protein); WR25_03774 (AIRC domain-containing protein); WR25_15221 (AIRC domain-containing protein); WR25_06550 (Uncharacterized protein); WR25_06549 (ATP-grasp domain-containing protein); WR25_23182 (Glutamine amidotransferase type-2 domain-containing protein); WR25_08611 (GARS_N domain-containing protein)
De novo IMP biosynthetic process: WR25_04075 (Amidophosphoribosyltransferase); WR25_10748 (Serine hydroxymethyltransferase); WR25_18069 (ADSL_C domain-containing protein); WR25_20412 (Uncharacterized protein); WR25_20410 (Uncharacterized protein); WR25_02412 (Uncharacterized protein); WR25_07099 (ACT domain-containing protein); WR25_02564 (Uncharacterized protein); WR25_05378 (Uncharacterized protein); WR25_13578 (ATP-grasp domain-containing protein); WR25_05644 (Uncharacterized protein); WR25_17366 (Glutamine amidotransferase type-1 domain-containing protein); WR25_19630 (Uncharacterized protein); WR25_19946 (Glutamine amidotransferase type-1 domain-containing protein); WR25_15894 (Amidophosphoribosyltransferase); WR25_03774 (AIRC domain-containing protein); WR25_15221 (AIRC domain-containing protein); WR25_06550 (Uncharacterized protein); WR25_06549 (ATP-grasp domain-containing protein); WR25_23182 (Glutamine amidotransferase type-2 domain-containing protein); WR25_08611 (GARS_N domain-containing protein)
De novo IMP biosynthetic process: WR25_04075 (Amidophosphoribosyltransferase); WR25_18069 (ADSL_C domain-containing protein); WR25_20410 (Uncharacterized protein); WR25_02564 (Uncharacterized protein); WR25_13578 (ATP-grasp domain-containing protein); WR25_05644 (Uncharacterized protein); WR25_17366 (Glutamine amidotransferase type-1 domain-containing protein); WR25_19630 (Uncharacterized protein); WR25_19946 (Glutamine amidotransferase type-1 domain-containing protein); WR25_15894 (Amidophosphoribosyltransferase); WR25_03774 (AIRC domain-containing protein); WR25_15221 (AIRC domain-containing protein); WR25_06550 (Uncharacterized protein); WR25_06549 (ATP-grasp domain-containing protein); WR25_23182 (Glutamine amidotransferase type-2 domain-containing protein); WR25_08611 (GARS_N domain-containing protein)
De novo IMP biosynthetic process: WR25_18069 (ADSL_C domain-containing protein); WR25_05644 (Uncharacterized protein); WR25_15894 (Amidophosphoribosyltransferase); WR25_03774 (AIRC domain-containing protein); WR25_08611 (GARS_N domain-containing protein)
Phosphoribosylformylglycinamidine cyclo-ligase, and PurE domain: WR25_04075 (Amidophosphoribosyltransferase); WR25_19630 (Uncharacterized protein); WR25_15221 (AIRC domain-containing protein); WR25_06550 (Uncharacterized protein); WR25_06549 (ATP-grasp domain-containing protein)
Male sex determination: WR25_26110 (PPM-type phosphatase domain-containing protein); WR25_04701 (PPM-type phosphatase domain-containing protein); WR25_11511 (ANK_REP_REGION domain-containing protein); WR25_21122 (Calpain catalytic domain-containing protein); WR25_16771 (ANK_REP_REGION domain-containing protein); WR25_13122 (Uncharacterized protein)
Formate-tetrahydrofolate ligase activity, and Serine binding: WR25_10748 (Serine hydroxymethyltransferase); WR25_20412 (Uncharacterized protein); WR25_02412 (Uncharacterized protein); WR25_07099 (ACT domain-containing protein); WR25_05378 (Uncharacterized protein)
Mixed, incl. Purine salvage, and Purine biosynthesis: WR25_09900 (Adenylosuccinate synthetase); WR25_14423 (Adenylosuccinate synthetase); WR25_21368 (Uncharacterized protein); WR25_19850 (Inosine-5'-monophosphate dehydrogenase); WR25_27220 (GMP reductase); WR25_09731 (GMP reductase); WR25_25863 (Adenylosuccinate synthetase); WR25_04843 (Inosine triphosphate pyrophosphatase); WR25_03489 (Pribosyltran domain-containing protein); WR25_07332 (Uncharacterized protein); WR25_24658 (GMP_synt_C domain-containing protein); WR25_05907 (Uncharacterized protein); WR25_11629 (CTP synthase); WR25_23666 (PfkB domain-containing protein); WR25_00508 (Guanylate kinase-like domain-containing protein); WR25_17034 (Zn-ribbon_14 domain-containing protein); WR25_09307 (Hypoxanthine phosphoribosyltransferase); WR25_16138 (Uncharacterized protein); WR25_21133 (Uncharacterized protein); WR25_23862 (A_deaminase domain-containing protein); WR25_06346 (A_deaminase domain-containing protein); WR25_16889 (Pribosyltran domain-containing protein); WR25_10143 (Uncharacterized protein); WR25_14959 (A_deaminase domain-containing protein); WR25_16672 (Inosine triphosphate pyrophosphatase); WR25_10543 (PNP_UDP_1 domain-containing protein); WR25_06590 (MgtE domain-containing protein)
GMP metabolic process, and AMP biosynthetic process: WR25_09900 (Adenylosuccinate synthetase); WR25_27220 (GMP reductase); WR25_03489 (Pribosyltran domain-containing protein); WR25_05907 (Uncharacterized protein); WR25_00508 (Guanylate kinase-like domain-containing protein); WR25_09307 (Hypoxanthine phosphoribosyltransferase); WR25_16138 (Uncharacterized protein); WR25_21133 (Uncharacterized protein); WR25_16889 (Pribosyltran domain-containing protein); WR25_16672 (Inosine triphosphate pyrophosphatase); WR25_06590 (MgtE domain-containing protein)
GMP biosynthetic process, and Ham1 family: WR25_09900 (Adenylosuccinate synthetase); WR25_05907 (Uncharacterized protein); WR25_16138 (Uncharacterized protein); WR25_16889 (Pribosyltran domain-containing protein); WR25_16672 (Inosine triphosphate pyrophosphatase); WR25_06590 (MgtE domain-containing protein)
Purine phosphoribosyltransferase activity, and GMP reductase: WR25_27220 (GMP reductase); WR25_03489 (Pribosyltran domain-containing protein); WR25_00508 (Guanylate kinase-like domain-containing protein); WR25_09307 (Hypoxanthine phosphoribosyltransferase); WR25_21133 (Uncharacterized protein)
Ribavirin ADME, and Adenylosuccinate synthetase: WR25_14423 (Adenylosuccinate synthetase); WR25_21368 (Uncharacterized protein); WR25_09731 (GMP reductase); WR25_25863 (Adenylosuccinate synthetase); WR25_04843 (Inosine triphosphate pyrophosphatase); WR25_07332 (Uncharacterized protein); WR25_23666 (PfkB domain-containing protein); WR25_23862 (A_deaminase domain-containing protein); WR25_06346 (A_deaminase domain-containing protein); WR25_10143 (Uncharacterized protein); WR25_14959 (A_deaminase domain-containing protein); WR25_10543 (PNP_UDP_1 domain-containing protein)
Purine salvage, and Purine 5-nucleotidase: WR25_09731 (GMP reductase); WR25_25863 (Adenylosuccinate synthetase); WR25_23666 (PfkB domain-containing protein); WR25_06346 (A_deaminase domain-containing protein); WR25_10143 (Uncharacterized protein); WR25_14959 (A_deaminase domain-containing protein); WR25_10543 (PNP_UDP_1 domain-containing protein)
Mixed, incl. Ham1 family, and UDP catabolic process: WR25_14423 (Adenylosuccinate synthetase); WR25_21368 (Uncharacterized protein); WR25_04843 (Inosine triphosphate pyrophosphatase); WR25_07332 (Uncharacterized protein); WR25_23862 (A_deaminase domain-containing protein)
Pyrimidine nucleobase metabolic process, and Permease family: WR25_09658 (Uncharacterized protein); WR25_19562 (OMPdecase domain-containing protein); WR25_18039 (Pribosyltran domain-containing protein); WR25_21462 (Uncharacterized protein); WR25_10610 (OMPdecase domain-containing protein); WR25_18173 (Dihydropyrimidine dehydrogenase [NADP(+)]); WR25_26349 (Uncharacterized protein); WR25_22786 (Uncharacterized protein); WR25_12393 (NADH-cytochrome b5 reductase); WR25_07803 (Amidohydro-rel domain-containing protein); WR25_19443 (Dihydroorotate dehydrogenase (quinone), mitochondrial); WR25_05604 (Pyr_redox_2 domain-containing protein); WR25_16084 (Glutamine amidotransferase type-1 domain-containing protein); WR25_08737 (Uncharacterized protein); WR25_03116 (Uncharacterized protein); WR25_14829 (Dihydroorotate dehydrogenase (quinone), mitochondrial); WR25_18253 (Uncharacterized protein); WR25_27009 (Uncharacterized protein); WR25_01886 (Uncharacterized protein); WR25_02249 (Amidohydro-rel domain-containing protein); WR25_10541 (Uncharacterized protein); WR25_10939 (Amidohydro-rel domain-containing protein); WR25_21735 (Uncharacterized protein); WR25_22084 (MGS domain-containing protein)
Pyrimidine nucleobase metabolic process, and Got1/Sft2-like family: WR25_09658 (Uncharacterized protein); WR25_19562 (OMPdecase domain-containing protein); WR25_18039 (Pribosyltran domain-containing protein); WR25_21462 (Uncharacterized protein); WR25_10610 (OMPdecase domain-containing protein); WR25_18173 (Dihydropyrimidine dehydrogenase [NADP(+)]); WR25_12393 (NADH-cytochrome b5 reductase); WR25_07803 (Amidohydro-rel domain-containing protein); WR25_19443 (Dihydroorotate dehydrogenase (quinone), mitochondrial); WR25_05604 (Pyr_redox_2 domain-containing protein); WR25_16084 (Glutamine amidotransferase type-1 domain-containing protein); WR25_08737 (Uncharacterized protein); WR25_14829 (Dihydroorotate dehydrogenase (quinone), mitochondrial); WR25_18253 (Uncharacterized protein); WR25_27009 (Uncharacterized protein); WR25_02249 (Amidohydro-rel domain-containing protein); WR25_10939 (Amidohydro-rel domain-containing protein); WR25_21735 (Uncharacterized protein); WR25_22084 (MGS domain-containing protein)
De novo UMP biosynthetic process, and Dihydropyrimidinase activity: WR25_09658 (Uncharacterized protein); WR25_18039 (Pribosyltran domain-containing protein); WR25_21462 (Uncharacterized protein); WR25_10610 (OMPdecase domain-containing protein); WR25_18173 (Dihydropyrimidine dehydrogenase [NADP(+)]); WR25_08737 (Uncharacterized protein); WR25_14829 (Dihydroorotate dehydrogenase (quinone), mitochondrial); WR25_18253 (Uncharacterized protein); WR25_02249 (Amidohydro-rel domain-containing protein); WR25_22084 (MGS domain-containing protein)
Pyrimidine biosynthesis, and Got1/Sft2-like family: WR25_09658 (Uncharacterized protein); WR25_18039 (Pribosyltran domain-containing protein); WR25_08737 (Uncharacterized protein); WR25_14829 (Dihydroorotate dehydrogenase (quinone), mitochondrial); WR25_18253 (Uncharacterized protein)
De novo UMP biosynthetic process, and Got1/Sft2-like family: WR25_19562 (OMPdecase domain-containing protein); WR25_19443 (Dihydroorotate dehydrogenase (quinone), mitochondrial); WR25_27009 (Uncharacterized protein); WR25_10939 (Amidohydro-rel domain-containing protein); WR25_21735 (Uncharacterized protein)
Histidine biosynthetic process: WR25_10697 (PRA-CH domain-containing protein); WR25_08447 (Uncharacterized protein); WR25_21716 (Uncharacterized protein); WR25_21715 (Glutamine amidotransferase type-1 domain-containing protein); WR25_15032 (Uncharacterized protein)
Nucleoside metabolic process, and 2-deoxyribonucleotide biosynthetic process: WR25_10064 (Thymidine kinase); WR25_07498 (PNP_UDP_1 domain-containing protein); WR25_00793 (PNP_UDP_1 domain-containing protein); WR25_20831 (CMP/dCMP-type deaminase domain-containing protein); WR25_01047 (PfkB domain-containing protein); WR25_22560 (Thymidine kinase); WR25_00116 (CMP/dCMP-type deaminase domain-containing protein); WR25_05157 (CMP/dCMP-type deaminase domain-containing protein); WR25_05540 (CMP/dCMP-type deaminase domain-containing protein); WR25_20516 (Ald_Xan_dh_C domain-containing protein); WR25_20517 (Uncharacterized protein); WR25_21951 (DHFR domain-containing protein); WR25_04449 (Uncharacterized protein); WR25_05930 (CMP/dCMP-type deaminase domain-containing protein); WR25_10453 (Thymidine kinase); WR25_11915 (Thymidylat_synt domain-containing protein); WR25_14263 (CMP/dCMP-type deaminase domain-containing protein); WR25_24282 (Uncharacterized protein); WR25_19378 (IU_nuc_hydro domain-containing protein); WR25_03118 (PNP_UDP_1 domain-containing protein); WR25_23454 (dUTPase domain-containing protein); WR25_17011 (IU_nuc_hydro domain-containing protein); WR25_19939 (CMP/dCMP-type deaminase domain-containing protein); WR25_06345 (A_deaminase domain-containing protein); WR25_02591 (Uncharacterized protein); WR25_16126 (BTB domain-containing protein); WR25_21660 (IU_nuc_hydro domain-containing protein); WR25_21768 (HD_domain domain-containing protein); WR25_08281 (CMP/dCMP-type deaminase domain-containing protein); WR25_11943 (CMP/dCMP-type deaminase domain-containing protein); WR25_03408 (CMP/dCMP-type deaminase domain-containing protein); WR25_21733 (Thymidylate_kin domain-containing protein); WR25_21736 (dUTPase domain-containing protein); WR25_24316 (HD domain-containing protein); WR25_07093 (ATP_bind_3 domain-containing protein); WR25_05943 (Thioredoxin domain-containing protein); WR25_26611 (S-methyl-5'-thioadenosine phosphorylase)
Deoxyribonucleoside monophosphate metabolic process, and Cytidine and deoxycytidylate deaminase domain: WR25_10064 (Thymidine kinase); WR25_07498 (PNP_UDP_1 domain-containing protein); WR25_20831 (CMP/dCMP-type deaminase domain-containing protein); WR25_22560 (Thymidine kinase); WR25_05540 (CMP/dCMP-type deaminase domain-containing protein); WR25_21951 (DHFR domain-containing protein); WR25_05930 (CMP/dCMP-type deaminase domain-containing protein); WR25_10453 (Thymidine kinase); WR25_11915 (Thymidylat_synt domain-containing protein); WR25_14263 (CMP/dCMP-type deaminase domain-containing protein); WR25_23454 (dUTPase domain-containing protein); WR25_19939 (CMP/dCMP-type deaminase domain-containing protein); WR25_16126 (BTB domain-containing protein); WR25_21768 (HD_domain domain-containing protein); WR25_08281 (CMP/dCMP-type deaminase domain-containing protein); WR25_21733 (Thymidylate_kin domain-containing protein); WR25_21736 (dUTPase domain-containing protein); WR25_24316 (HD domain-containing protein); WR25_26611 (S-methyl-5'-thioadenosine phosphorylase)
2-deoxyribonucleotide biosynthetic process, and DNA synthesis: WR25_10064 (Thymidine kinase); WR25_22560 (Thymidine kinase); WR25_21951 (DHFR domain-containing protein); WR25_11915 (Thymidylat_synt domain-containing protein); WR25_14263 (CMP/dCMP-type deaminase domain-containing protein); WR25_23454 (dUTPase domain-containing protein); WR25_16126 (BTB domain-containing protein); WR25_08281 (CMP/dCMP-type deaminase domain-containing protein); WR25_21733 (Thymidylate_kin domain-containing protein); WR25_21736 (dUTPase domain-containing protein)
2-deoxyribonucleotide biosynthetic process: WR25_10064 (Thymidine kinase); WR25_11915 (Thymidylat_synt domain-containing protein); WR25_08281 (CMP/dCMP-type deaminase domain-containing protein); WR25_21733 (Thymidylate_kin domain-containing protein); WR25_21736 (dUTPase domain-containing protein)
Deoxyribonucleoside metabolic process, and Cytidine and deoxycytidylate deaminase domain: WR25_07498 (PNP_UDP_1 domain-containing protein); WR25_20831 (CMP/dCMP-type deaminase domain-containing protein); WR25_05540 (CMP/dCMP-type deaminase domain-containing protein); WR25_05930 (CMP/dCMP-type deaminase domain-containing protein); WR25_10453 (Thymidine kinase); WR25_19939 (CMP/dCMP-type deaminase domain-containing protein); WR25_24316 (HD domain-containing protein)
Mixed, incl. Nucleoside catabolic process, and Cytidine and deoxycytidylate deaminase domain: WR25_00793 (PNP_UDP_1 domain-containing protein); WR25_01047 (PfkB domain-containing protein); WR25_00116 (CMP/dCMP-type deaminase domain-containing protein); WR25_05157 (CMP/dCMP-type deaminase domain-containing protein); WR25_20516 (Ald_Xan_dh_C domain-containing protein); WR25_20517 (Uncharacterized protein); WR25_04449 (Uncharacterized protein); WR25_24282 (Uncharacterized protein); WR25_19378 (IU_nuc_hydro domain-containing protein); WR25_03118 (PNP_UDP_1 domain-containing protein); WR25_17011 (IU_nuc_hydro domain-containing protein); WR25_06345 (A_deaminase domain-containing protein); WR25_02591 (Uncharacterized protein); WR25_21660 (IU_nuc_hydro domain-containing protein); WR25_11943 (CMP/dCMP-type deaminase domain-containing protein); WR25_03408 (CMP/dCMP-type deaminase domain-containing protein); WR25_07093 (ATP_bind_3 domain-containing protein); WR25_05943 (Thioredoxin domain-containing protein)
Nucleoside catabolic process, and Adenosine kinase: WR25_00793 (PNP_UDP_1 domain-containing protein); WR25_01047 (PfkB domain-containing protein); WR25_05157 (CMP/dCMP-type deaminase domain-containing protein); WR25_04449 (Uncharacterized protein); WR25_24282 (Uncharacterized protein); WR25_19378 (IU_nuc_hydro domain-containing protein); WR25_03118 (PNP_UDP_1 domain-containing protein); WR25_17011 (IU_nuc_hydro domain-containing protein); WR25_06345 (A_deaminase domain-containing protein); WR25_21660 (IU_nuc_hydro domain-containing protein); WR25_11943 (CMP/dCMP-type deaminase domain-containing protein); WR25_03408 (CMP/dCMP-type deaminase domain-containing protein); WR25_05943 (Thioredoxin domain-containing protein)
Phosphorylase superfamily, and Adenosine kinase: WR25_00793 (PNP_UDP_1 domain-containing protein); WR25_01047 (PfkB domain-containing protein); WR25_03118 (PNP_UDP_1 domain-containing protein); WR25_17011 (IU_nuc_hydro domain-containing protein); WR25_06345 (A_deaminase domain-containing protein)
Mixed, incl. Guanosine deaminase activity, and Thioredoxin peroxidase activity: WR25_05157 (CMP/dCMP-type deaminase domain-containing protein); WR25_24282 (Uncharacterized protein); WR25_21660 (IU_nuc_hydro domain-containing protein); WR25_11943 (CMP/dCMP-type deaminase domain-containing protein); WR25_03408 (CMP/dCMP-type deaminase domain-containing protein); WR25_05943 (Thioredoxin domain-containing protein)
Interconversion of nucleotide di- and triphosphates, and CTP salvage: WR25_13382 (Glutaredoxin domain-containing protein); WR25_15851 (Uncharacterized protein); WR25_03426 (HD domain-containing protein); WR25_23828 (Ribonucleoside-diphosphate reductase); WR25_11906 (Nucleoside diphosphate kinase); WR25_03527 (Adenylate kinase isoenzyme 6 homolog); WR25_25322 (Ribonucleoside-diphosphate reductase); WR25_19184 (Glutaredoxin domain-containing protein); WR25_02527 (Guanylate kinase-like domain-containing protein); WR25_27285 (Uncharacterized protein); WR25_02526 (Uncharacterized protein); WR25_09857 (Uncharacterized protein); WR25_22010 (Uncharacterized protein); WR25_20486 (Ribonucleoside-diphosphate reductase); WR25_12549 (Adenylate kinase); WR25_25378 (UMP-CMP kinase); WR25_07458 (Uncharacterized protein); WR25_21633 (Uncharacterized protein); WR25_09682 (Uncharacterized protein); WR25_00095 (ADK_lid domain-containing protein); WR25_01937 (TGS domain-containing protein); WR25_05128 (DNA topoisomerase 2); WR25_23335 (Uncharacterized protein); WR25_11743 (PRK domain-containing protein); WR25_02861 (ADK_lid domain-containing protein); WR25_17567 (Glutaredoxin domain-containing protein); WR25_21345 (Uridine kinase); WR25_13989 (PRK domain-containing protein); WR25_11981 (Uncharacterized protein); WR25_06930 (Uridine kinase); WR25_17486 (HD domain-containing protein); WR25_19262 (Uncharacterized protein); WR25_19582 (Glutaredoxin domain-containing protein); WR25_07226 (Glutaredoxin domain-containing protein); WR25_27127 (Uncharacterized protein); WR25_00286 (Uncharacterized protein); WR25_23118 (Adenylate kinase isoenzyme 1); WR25_05587 (Adenylate kinase isoenzyme 1); WR25_12188 (Adenylate kinase isoenzyme 6 homolog); WR25_25002 (Glutaredoxin domain-containing protein)
Nucleobase-containing compound kinase activity, and Ribonucleoside-diphosphate reductase activity: WR25_13382 (Glutaredoxin domain-containing protein); WR25_15851 (Uncharacterized protein); WR25_03426 (HD domain-containing protein); WR25_23828 (Ribonucleoside-diphosphate reductase); WR25_11906 (Nucleoside diphosphate kinase); WR25_03527 (Adenylate kinase isoenzyme 6 homolog); WR25_25322 (Ribonucleoside-diphosphate reductase); WR25_02527 (Guanylate kinase-like domain-containing protein); WR25_27285 (Uncharacterized protein); WR25_02526 (Uncharacterized protein); WR25_22010 (Uncharacterized protein); WR25_20486 (Ribonucleoside-diphosphate reductase); WR25_12549 (Adenylate kinase); WR25_25378 (UMP-CMP kinase); WR25_07458 (Uncharacterized protein); WR25_09682 (Uncharacterized protein); WR25_00095 (ADK_lid domain-containing protein); WR25_23335 (Uncharacterized protein); WR25_11743 (PRK domain-containing protein); WR25_02861 (ADK_lid domain-containing protein); WR25_21345 (Uridine kinase); WR25_13989 (PRK domain-containing protein); WR25_11981 (Uncharacterized protein); WR25_06930 (Uridine kinase); WR25_19262 (Uncharacterized protein); WR25_19582 (Glutaredoxin domain-containing protein); WR25_07226 (Glutaredoxin domain-containing protein); WR25_00286 (Uncharacterized protein); WR25_23118 (Adenylate kinase isoenzyme 1); WR25_05587 (Adenylate kinase isoenzyme 1); WR25_12188 (Adenylate kinase isoenzyme 6 homolog)
